# Potri.001G108100 targets

Organism: Populus trichocarpa
Source: PlantRegMap
Method: promoter motif matches that lie in conserved elements or pass the FunTFBS conservation filter

Targets with a functional binding site (FunTFBS) (24):
Potri.001G108100, Potri.001G285500, Potri.002G213500, Potri.003G006300, Potri.004G082100, Potri.004G224400, Potri.005G051900, Potri.007G054400, Potri.008G028200, Potri.009G009300, Potri.009G015700, Potri.009G059200, Potri.009G079700, Potri.010G019100, Potri.010G064800, Potri.010G137400, Potri.010G168300, Potri.010G205700, Potri.010G205800, Potri.011G104900, Potri.014G147200, Potri.018G014700, Potri.018G063200, Potri.018G075200

Targets with a motif in a conserved element (96):
Potri.008G054600, Potri.T016300, Potri.008G002600, Potri.019G105000, Potri.013G050600, Potri.006G255500, Potri.001G021800, Potri.010G053400, Potri.001G164700, Potri.005G193900, Potri.016G125800, Potri.001G116700, Potri.014G013300, Potri.002G248300, Potri.008G202100, Potri.013G141500, Potri.003G222400, Potri.008G207100, Potri.001G088800, Potri.002G128400, Potri.001G002500, Potri.003G027900, Potri.009G041700, Potri.013G038800, Potri.006G189400,
Potri.003G028600, Potri.011G138800, Potri.008G087100, Potri.006G136400, Potri.001G054400, Potri.014G164900, Potri.008G121900, Potri.013G105900, Potri.014G093100, Potri.003G113400, Potri.008G087200, Potri.012G138900, Potri.010G145300, Potri.016G003400, Potri.003G070600, Potri.008G130500, Potri.001G029600, Potri.T093600, Potri.004G047800, Potri.013G094600, Potri.008G044000, Potri.014G156300, Potri.009G078100, Potri.003G076000, Potri.002G218900,
Potri.005G214800, Potri.010G199100, Potri.008G031400, Potri.001G119500, Potri.004G117400, Potri.010G058600, Potri.009G090800, Potri.014G002200, Potri.010G101300, Potri.004G051000, Potri.007G031600, Potri.004G139100, Potri.006G050600, Potri.006G002800, Potri.001G414600, Potri.019G126100, Potri.013G013100, Potri.001G466000, Potri.006G138600, Potri.010G074000, Potri.007G016000, Potri.001G420500, Potri.017G062700, Potri.011G149700, Potri.009G039200,
Potri.002G166300, Potri.005G241100, Potri.001G248100, Potri.014G098100, Potri.006G274500, Potri.013G103200, Potri.008G018800, Potri.001G264400, Potri.018G006700, Potri.007G068600, Potri.004G137600, Potri.001G021300, Potri.004G074200, Potri.001G342100, Potri.010G058500, Potri.001G042700, Potri.008G112700, Potri.001G286700, Potri.019G109000, Potri.008G059800, Potri.013G046700
